Lipid IV(A) biosynthesis in Providencia burhodogranariea DSM 19968

Class: Glycolipid biosynthesis. Proteins placed by automatic annotation (unreviewed entries).

Sub-pathway: lipid IV(A) from (3R)-3-hydroxytetradecanoyl-[acyl-carrier-protein] and UDP-N-acetyl-alpha-D-glucosamine
Step 1 of 6: acyl-[acyl-carrier-protein]--UDP-N-acetylglucosamine O-acyltransferase (EC 2.3.1.129). Genes: lpxA (OOA_14017, K8WC84)
  a (3R)-hydroxyacyl-[ACP] + UDP-N-acetyl-alpha-D-glucosamine = a UDP-3-O-[(3R)-3-hydroxyacyl]-N-acetyl-alpha-D-glucosamine + holo-[ACP] [RHEA:67812]
Step 2 of 6: UDP-3-O-acyl-N-acetylglucosamine deacetylase (EC 3.5.1.108). Genes: lpxC (OOA_01547, K8X944)
  a UDP-3-O-[(3R)-3-hydroxyacyl]-N-acetyl-alpha-D-glucosamine + H2O = a UDP-3-O-[(3R)-3-hydroxyacyl]-alpha-D-glucosamine + acetate [RHEA:67816]
Step 3 of 6: UDP-3-O-(3-hydroxymyristoyl)glucosamine N-acyltransferase (EC 2.3.1.191). Genes: lpxD (OOA_14007, K8WE87)
  a UDP-3-O-[(3R)-3-hydroxyacyl]-alpha-D-glucosamine + a (3R)-hydroxyacyl-[ACP] = a UDP-2-N,3-O-bis[(3R)-3-hydroxyacyl]-alpha-D-glucosamine + holo-[ACP] + H(+) [RHEA:53836]
  UDP-3-O-[(3R)-3-hydroxytetradecanoyl]-alpha-D-glucosamine + (3R)-hydroxytetradecanoyl-[ACP] = UDP-2-N,3-O-bis[(3R)-3-hydroxytetradecanoyl]-alpha-D-glucosamine + holo-[ACP] + H(+) [RHEA:17817]
Step 4 of 6: UDP-2,3-diacylglucosamine diphosphatase (EC 3.6.1.54). Genes: lpxH (OOA_00840, K8WWK2)
  UDP-2-N,3-O-bis[(3R)-3-hydroxytetradecanoyl]-alpha-D-glucosamine + H2O = 2-N,3-O-bis[(3R)-3-hydroxytetradecanoyl]-alpha-D-glucosaminyl 1-phosphate + UMP + 2 H(+) [RHEA:25213]
Step 5 of 6: lipid-A-disaccharide synthase (EC 2.4.1.182). Genes: lpxB (OOA_14022, K8WCG3)
  a lipid X + a UDP-2-N,3-O-bis[(3R)-3-hydroxyacyl]-alpha-D-glucosamine = a lipid A disaccharide + UDP + H(+) [RHEA:67828]
  2-N,3-O-bis[(3R)-3-hydroxytetradecanoyl]-alpha-D-glucosaminyl 1-phosphate + UDP-2-N,3-O-bis[(3R)-3-hydroxytetradecanoyl]-alpha-D-glucosamine = lipid A disaccharide (E. coli) + UDP + H(+) [RHEA:22668]
Step 6 of 6: tetraacyldisaccharide 4'-kinase (EC 2.7.1.130). Genes: lpxK (OOA_09346, K8WQ56)
  a lipid A disaccharide + ATP = a lipid IVA + ADP + H(+) [RHEA:67840]
